Organism: Hemisphaericaspora subhashii. Proteins placed by automatic annotation (unreviewed entries).

Member: tetrahydrofolate synthase (EC 6.3.2.17). Genes: J8A68_005980 (A0A8J5Q504)
  (6S)-5,6,7,8-tetrahydrofolyl-(gamma-L-Glu)(n) + L-glutamate + ATP = (6S)-5,6,7,8-tetrahydrofolyl-(gamma-L-Glu)(n+1) + ADP + phosphate + H(+) [RHEA:10580]

Pathway: tetrahydrofolylpolyglutamate biosynthesis (cofactor biosynthesis) in Hemisphaericaspora subhashii.
